Photosynthesis > calvin cycle > triosephosphate isomerase
Cardamine hirsuta, MapMan bin assignment (PLAZA 5.0)

Identifier: 1.2.4
Parent bin: Photosynthesis > calvin cycle

Genes assigned to this bin (1):
- CARHR112020
